Regulon: Oropetium_20150105_25777 targets
Species: Oropetium thomaeum
Database: PlantRegMap
Method: promoter motif matches that lie in conserved elements or pass the FunTFBS conservation filter

Targets with a functional binding site (FunTFBS) (30):
Oropetium_20150105_23634 Oropetium_20150105_06782 Oropetium_20150105_01655 Oropetium_20150105_26969 Oropetium_20150105_27971 Oropetium_20150105_21314 Oropetium_20150105_14517 Oropetium_20150105_16846 Oropetium_20150105_22036 Oropetium_20150105_21519 Oropetium_20150105_02747 Oropetium_20150105_12171 Oropetium_20150105_19013 Oropetium_20150105_22950 Oropetium_20150105_04095 Oropetium_20150105_15727 Oropetium_20150105_09427 Oropetium_20150105_16608 Oropetium_20150105_05721 Oropetium_20150105_07709 Oropetium_20150105_28245 Oropetium_20150105_03393 Oropetium_20150105_27452 Oropetium_20150105_12194 Oropetium_20150105_13171
Oropetium_20150105_11033 Oropetium_20150105_14898 Oropetium_20150105_22544 Oropetium_20150105_12604 Oropetium_20150105_13864

Targets with a motif in a conserved element (63):
Oropetium_20150105_07280, Oropetium_20150105_01899, Oropetium_20150105_06970, Oropetium_20150105_23513, Oropetium_20150105_24652, Oropetium_20150105_00173, Oropetium_20150105_10396, Oropetium_20150105_09648, Oropetium_20150105_21842, Oropetium_20150105_19652, Oropetium_20150105_26057, Oropetium_20150105_24420, Oropetium_20150105_17487, Oropetium_20150105_13881, Oropetium_20150105_26741, Oropetium_20150105_10625, Oropetium_20150105_21588, Oropetium_20150105_25558, Oropetium_20150105_06618, Oropetium_20150105_10941, Oropetium_20150105_05735, Oropetium_20150105_01268, Oropetium_20150105_18927, Oropetium_20150105_12825, Oropetium_20150105_11268,
Oropetium_20150105_25753, Oropetium_20150105_22596, Oropetium_20150105_18162, Oropetium_20150105_03916, Oropetium_20150105_00709, Oropetium_20150105_02606, Oropetium_20150105_26337, Oropetium_20150105_23442, Oropetium_20150105_21769, Oropetium_20150105_04570, Oropetium_20150105_09901, Oropetium_20150105_22611, Oropetium_20150105_24335, Oropetium_20150105_05683, Oropetium_20150105_16749, Oropetium_20150105_21287, Oropetium_20150105_26256, Oropetium_20150105_18808, Oropetium_20150105_10351, Oropetium_20150105_05353, Oropetium_20150105_09902, Oropetium_20150105_09520, Oropetium_20150105_01128, Oropetium_20150105_22612, Oropetium_20150105_03519,
Oropetium_20150105_20851, Oropetium_20150105_25145, Oropetium_20150105_11636, Oropetium_20150105_14290, Oropetium_20150105_07279, Oropetium_20150105_07140, Oropetium_20150105_10212, Oropetium_20150105_06497, Oropetium_20150105_14289, Oropetium_20150105_22939, Oropetium_20150105_22503, Oropetium_20150105_12733, Oropetium_20150105_08323
